# Protein homeostasis > ubiquitin-proteasome system > ubiquitin-fold protein conjugation > Cullin-based ubiquitylation complexes > CUL3-BTB E3 ubiquitin ligase complexes > BTB/POZ substrate adaptor activities > substrate adaptor (DOT3)

Organism: Durio zibethinus
Source: MapMan bin assignment (PLAZA 5.0)

Genes assigned to this bin (2):
- Duzib133G0646
- Duzib138G1477

Identifier: 19.2.2.8.2.2.10
Parent bin: Protein homeostasis > ubiquitin-proteasome system > ubiquitin-fold protein conjugation > Cullin-based ubiquitylation complexes > CUL3-BTB E3 ubiquitin ligase complexes > BTB/POZ substrate adaptor activities
